A KEGG organism pathway
Organism: Mangrovimonas sp. YM274 (Prokaryotes > Bacteria > Bacteroidota > Mangrovimonas)
Derived from the reference map by orthology, which does not show that the pathway is active here.

Reaction sequence 1
(1) Phosphatidate => CDP-diacylglycerol. CTP + Phosphatidate <=> Diphosphate + CDP-diacylglycerol (R01799, EC 2.7.7.41). Catalysed by phosphatidate cytidylyltransferase: RBH95_12560.
(2) CDP-diacylglycerol => Phosphatidylserine. CDP-diacylglycerol + L-Serine <=> CMP + Phosphatidylserine (R01800, EC 2.7.8.8). Catalysed by CDP-diacylglycerol---serine O-phosphatidyltransferase: RBH95_05850.
(3) Phosphatidylserine => Phosphatidylethanolamine. Phosphatidylserine <=> Phosphatidylethanolamine + CO2 (R02055, EC 4.1.1.65). Catalysed by phosphatidylserine decarboxylase: RBH95_12565.

Further reactions
  1,2-Diacyl-sn-glycerol => Phosphatidate. ATP + 1,2-Diacyl-sn-glycerol <=> ADP + Phosphatidate (R02240, EC 2.7.1.107). Catalysed by diacylglycerol kinase (ATP): RBH95_07565.
  sn-Glycero-3-phosphocholine => sn-Glycerol 3-phosphate + Choline. sn-Glycero-3-phosphocholine + H2O <=> Choline + sn-Glycerol 3-phosphate (R01030, EC 3.1.4.46). Catalysed by glycerophosphoryl diester phosphodiesterase: RBH95_05020.
  sn-Glycerol 3-phosphate <=> Glycerone phosphate. sn-Glycerol 3-phosphate + NAD+ <=> Glycerone phosphate + NADH + H+ (R00842, EC 1.1.1.94). Catalysed by glycerol-3-phosphate dehydrogenase (NAD(P)+): RBH95_16410.
  1-Acyl-sn-glycerol 3-phosphate => Phosphatidate. Phosphatidate + CoA <=> 1-Acyl-sn-glycerol 3-phosphate + Acyl-CoA (R02241, EC 2.3.1.51). Catalysed by 1-acyl-sn-glycerol-3-phosphate acyltransferase: RBH95_00400, RBH95_00595.
  sn-Glycerol 3-phosphate <=> Glycerone phosphate. sn-Glycerol 3-phosphate + NADP+ <=> Glycerone phosphate + NADPH + H+ (R00844, EC 1.1.1.94). Catalysed by glycerol-3-phosphate dehydrogenase (NAD(P)+): RBH95_16410.
  sn-Glycero-3-phosphoethanolamine => Ethanolamine + sn-Glycerol 3-phosphate. sn-Glycero-3-phosphoethanolamine + H2O <=> Ethanolamine + sn-Glycerol 3-phosphate (R01470, EC 3.1.4.46). Catalysed by glycerophosphoryl diester phosphodiesterase: RBH95_05020.
  CDP-diacylglycerol => Phosphatidylglycerophosphate. CDP-diacylglycerol + sn-Glycerol 3-phosphate <=> CMP + Phosphatidylglycerophosphate (R01801, EC 2.7.8.5). Catalysed by CDP-diacylglycerol---glycerol-3-phosphate 3-phosphatidyltransferase: RBH95_06690.
  Phosphatidylglycerol => Cardiolipin. 2 Phosphatidylglycerol <=> Cardiolipin + Glycerol (R07390, EC 2.7.8.-). Catalysed by cardiolipin synthase A/B: cls (RBH95_06235).

Name of this pathway: Glycerophospholipid metabolism - Mangrovimonas sp. YM274
KEGG pathway mang00564
Class: Metabolism > Lipid metabolism

Modules complete in this genome
  Phosphatidylethanolamine (PE) biosynthesis, PA => PS => PE (M00093)
